Organism: Natronomonas pharaonis DSM 2160, genome GCF_000026045.1 (Euryarchaeota); 1 of 18 orthologous groups of one pathway present.

- VirB11, Type IV secretion system ATPase VirB11/Archaellum biosynthesis ATPase ArlI/FlaI (COG0630): NP_RS00400 (WP_011321810.1, 720 aa), NP_RS05330 (WP_011322798.1, 557 aa), NP_RS07675 (WP_011323266.1, 546 aa), NP_RS09945 (WP_011323718.1, 842 aa), NP_RS12815 (WP_011324303.1, 592 aa), NP_RS14390 (WP_049939559.1, 344 aa), NP_RS14395 (WP_148215440.1, 258 aa)
Not found in this genome: VirB1 (COG6031), VirB2 (COG3838), VirB3 (COG3702), VirB4 (COG3451), VirB5 (COG6032), VirB6 (COG3704), VirB7 (COG6033), VirB8 (COG3736), VirB9 (COG3504), VirB10 (COG2948), VirD2 (COG3843), VirD4 (COG3505), VirJ (COG3946), TraF (COG4959), TrbD (COG5268), TrbF (COG3701), TrbL (COG3846)

Pathway or system: Type IV secretion system.
